Organism: Arabidopsis thaliana
Source: MapMan bin assignment (Mercator4 X4, Ensembl Plants 39)

Genes assigned to this bin (1):
- OCP3 (overexpressor of cationic peroxidase 3)

MapMan bin: RNA biosynthesis > transcriptional activation > HB (Homeobox) superfamily > PINTOX transcription factor
Identifier: 15.7.3.11
Parent bin: RNA biosynthesis > transcriptional activation > HB (Homeobox) superfamily
